UMP biosynthesis via de novo pathway in Rathayibacter oskolensis

Class: Pyrimidine metabolism. Proteins placed by automatic annotation (unreviewed entries).

Sub-pathway: (S)-dihydroorotate from bicarbonate
Step 1 of 3: carbamoyl-phosphate synthase (glutamine-hydrolyzing) (EC 6.3.5.5); glutaminase (EC 3.5.1.2). Genes: carA (SAMN06295885_1624, A0A1X7NMZ9)
  hydrogencarbonate + L-glutamine + 2 ATP + H2O = carbamoyl phosphate + L-glutamate + 2 ADP + phosphate + 2 H(+) [RHEA:18633]
  L-glutamine + H2O = L-glutamate + NH4(+) [RHEA:15889]
Step 1 of 3: carbamoyl-phosphate synthase (glutamine-hydrolyzing) (EC 6.3.5.5); carbamoyl-phosphate synthase (ammonia) (EC 6.3.4.16). Genes: carB (SAMN06295885_1623, A0A1X7NP18)
  hydrogencarbonate + L-glutamine + 2 ATP + H2O = carbamoyl phosphate + L-glutamate + 2 ADP + phosphate + 2 H(+) [RHEA:18633]
  hydrogencarbonate + NH4(+) + 2 ATP = carbamoyl phosphate + 2 ADP + phosphate + 2 H(+) [RHEA:18029]
Step 2 of 3: aspartate carbamoyltransferase (EC 2.1.3.2). Genes: pyrB (SAMN06295885_1627, A0A1X7NN37)
  carbamoyl phosphate + L-aspartate = N-carbamoyl-L-aspartate + phosphate + H(+) [RHEA:20013]
Step 3 of 3: dihydroorotase (EC 3.5.2.3). Genes: pyrC (SAMN06295885_1626, A0A1X7NMZ4)
  (S)-dihydroorotate + H2O = N-carbamoyl-L-aspartate + H(+) [RHEA:24296]

Sub-pathway: orotate from (S)-dihydroorotate (quinone route)
Step 1 of 1: dihydroorotate dehydrogenase (quinone) (EC 1.3.5.2). Genes: pyrD (SAMN06295885_1710, A0A1X7NPK6)
  (S)-dihydroorotate + a quinone = orotate + a quinol [RHEA:30187]

Sub-pathway: UMP from orotate
Step 1 of 2: orotate phosphoribosyltransferase (EC 2.4.2.10). Genes: pyrE (SAMN06295885_3407, A0A1X7PFV3)
  orotidine 5'-phosphate + diphosphate = orotate + 5-phospho-alpha-D-ribose 1-diphosphate [RHEA:10380]
Step 2 of 2: orotidine-5'-phosphate decarboxylase (EC 4.1.1.23). Genes: SAMN06295885_1622 (A0A1X7NPD5)
  orotidine 5'-phosphate + H(+) = UMP + CO2 [RHEA:11596]
